Pyridoxal phosphate biosynthesis in Terrisporobacter hibernicus MCA3

Genome GCF_020809405.1 (Clostridia); 4 of 8 orthologous groups present.

- dxs, Deoxyxylulose-5-phosphate synthase (COG1154; EC 2.2.1.7): JW646_RS14535 (WP_074915339.1, 622 aa), JW646_RS15840 (WP_228415623.1, 587 aa)
  D-glyceraldehyde 3-phosphate + pyruvate + H(+) = 1-deoxy-D-xylulose 5-phosphate + CO2
- pdxA, 4-hydroxy-L-threonine phosphate dehydrogenase PdxA (COG1995; EC 1.1.1.262): JW646_RS02095 (WP_228416403.1, 332 aa)
  4-(phosphooxy)-L-threonine + NAD(+) = 3-amino-2-oxopropyl phosphate + CO2 + NADH
- pdxK, Pyridoxal/pyridoxine/pyridoxamine kinase (COG2240; EC 2.7.1.35): JW646_RS15365 (WP_228415583.1, 272 aa)
  pyridoxal + ATP = pyridoxal 5'-phosphate + ADP + H(+)
- SNZ1, Pyridoxal 5'-phosphate synthase subunit PdxS (COG0214; EC 4.3.3.6): JW646_RS12685 (WP_074914648.1, 291 aa)
  aldehydo-D-ribose 5-phosphate + D-glyceraldehyde 3-phosphate + L-glutamine = pyridoxal 5'-phosphate + L-glutamate + phosphate + 3 H2O + H(+)
Not found in this genome: PdxB (COG1052), pdxJ (COG0854), pdxH (COG0259), SNZ2 (COG0311)
